Bcl-2-like protein 1 (Bcl2l1, UniProt Q61338)

Organism: Mus musculus

Regulation:
Bcl2-associated agonist of cell death inhibits (-) Bcl-2-like protein 1

Function:
Potent inhibitor of cell death. Inhibits activation of caspases. Appears to regulate cell death by blocking the voltage-dependent anion channel (VDAC) by binding to it and preventing the release of the caspase activator, CYC1, from the mitochondrial membrane. Also acts as a regulator of G2 checkpoint and progression to cytokinesis during mitosis.